IMP biosynthesis via de novo pathway in Geotalea daltonii FRC-32

Class: Purine metabolism. Proteins placed by automatic annotation (unreviewed entries).

Sub-pathway: N(1)-(5-phospho-D-ribosyl)glycinamide from 5-phospho-alpha-D-ribose 1-diphosphate
Step 1 of 2: amidophosphoribosyltransferase (EC 2.4.2.14). Genes: purF (Geob_2890, B9M2B6)
  5-phospho-beta-D-ribosylamine + L-glutamate + diphosphate = 5-phospho-alpha-D-ribose 1-diphosphate + L-glutamine + H2O [RHEA:14905]
Step 2 of 2: phosphoribosylamine--glycine ligase (EC 6.3.4.13). Genes: purD (Geob_1423, B9M4Q7)
  5-phospho-beta-D-ribosylamine + glycine + ATP = N(1)-(5-phospho-beta-D-ribosyl)glycinamide + ADP + phosphate + H(+) [RHEA:17453]

Sub-pathway: N(2)-formyl-N(1)-(5-phospho-D-ribosyl)glycinamide from N(1)-(5-phospho-D-ribosyl)glycinamide (10-formyl THF route)
Step 1 of 1: phosphoribosylglycinamide formyltransferase 1 (EC 2.1.2.2). Genes: purN (Geob_2776, B9M1P3)
  N(1)-(5-phospho-beta-D-ribosyl)glycinamide + (6R)-10-formyltetrahydrofolate = N(2)-formyl-N(1)-(5-phospho-beta-D-ribosyl)glycinamide + (6S)-5,6,7,8-tetrahydrofolate + H(+) [RHEA:15053]

Sub-pathway: N(2)-formyl-N(1)-(5-phospho-D-ribosyl)glycinamide from N(1)-(5-phospho-D-ribosyl)glycinamide (formate route)
Step 1 of 1: phosphoribosylglycinamide formyltransferase 2 (EC 6.3.1.21). Genes: purT (Geob_1242, B9M3V9)
  N(1)-(5-phospho-beta-D-ribosyl)glycinamide + formate + ATP = N(2)-formyl-N(1)-(5-phospho-beta-D-ribosyl)glycinamide + ADP + phosphate + H(+) [RHEA:24829]

Sub-pathway: 5-amino-1-(5-phospho-D-ribosyl)imidazole from N(2)-formyl-N(1)-(5-phospho-D-ribosyl)glycinamide
Step 1 of 2: phosphoribosylformylglycinamidine synthase (EC 6.3.5.3). Genes: purL (Geob_2892, B9M2B8)
  N(2)-formyl-N(1)-(5-phospho-beta-D-ribosyl)glycinamide + L-glutamine + ATP + H2O = 2-formamido-N(1)-(5-O-phospho-beta-D-ribosyl)acetamidine + L-glutamate + ADP + phosphate + H(+) [RHEA:17129]

Sub-pathway: 5-amino-1-(5-phospho-D-ribosyl)imidazole-4-carboxylate from 5-amino-1-(5-phospho-D-ribosyl)imidazole (N5-CAIR route)
Step 2 of 2: 5-(carboxyamino)imidazole ribonucleotide mutase (EC 5.4.99.18). Genes: purE (Geob_1425, B9M4Q9)
  5-carboxyamino-1-(5-phospho-D-ribosyl)imidazole + H(+) = 5-amino-1-(5-phospho-D-ribosyl)imidazole-4-carboxylate [RHEA:13193]

Sub-pathway: 5-amino-1-(5-phospho-D-ribosyl)imidazole-4-carboxamide from 5-amino-1-(5-phospho-D-ribosyl)imidazole-4-carboxylate
Step 2 of 2: adenylosuccinate lyase (EC 4.3.2.2). Genes: purB (Geob_2894, B9M2C0)
  (2S)-2-[5-amino-1-(5-phospho-beta-D-ribosyl)imidazole-4-carboxamido]succinate = 5-amino-1-(5-phospho-beta-D-ribosyl)imidazole-4-carboxamide + fumarate [RHEA:23920]
  N(6)-(1,2-dicarboxyethyl)-AMP = fumarate + AMP [RHEA:16853]
